# Nucleotide excision repair - Tsukamurella paurometabola
KEGG pathway tpr03420
Organism: Tsukamurella paurometabola (Prokaryotes > Bacteria > Actinomycetota > Tsukamurella)
Genes are placed on KEGG's reference pathway by orthology. The organism may not use every step.
Class: Genetic Information Processing > Replication and repair

Nucleotide excision repair (NER) is a mechanism to recognize and repair bulky DNA damage caused by compounds, environmental carcinogens, and exposure to UV-light. In humans hereditary defects in the NER pathway are linked to at least three diseases: xeroderma pigmentosum (XP), Cockayne syndrome (CS), and trichothiodystrophy (TTD). The repair of damaged DNA involves at least 30 polypeptides within two different sub-pathways of NER known as transcription-coupled repair (TCR-NER) and global genome repair (GGR-NER). TCR refers to the expedited repair of lesions located in the actively transcribed strand of genes by RNA polymerase II (RNAP II). In GGR-NER the first step of damage recognition involves XPC-hHR23B complex together with XPE complex (in prokaryotes, uvrAB complex). The following steps of GGR-NER and TCR-NER are similar.

Genes:
* Tpau_2900: DNA ligase, NAD-dependent [K01972; EC 6.5.1.2]
* Tpau_2445: DNA polymerase I [K02335; EC 2.7.7.7]
* Tpau_1132: UvrD/REP helicase [K03657; EC 5.6.2.4]
* Tpau_3046: UvrD/REP helicase [K03657; EC 5.6.2.4]
* Tpau_3327: ATP-dependent DNA helicase PcrA [K03657; EC 5.6.2.4]
* Tpau_2422: excinuclease ABC subunit A [K03701]
* Tpau_2427: excinuclease ABC subunit B [K03702]
* Tpau_2550: excinuclease ABC subunit C [K03703]
* Tpau_3189: transcription-repair coupling factor [K03723; EC 5.6.2.4]
* Tpau_0809: type III restriction protein res subunit [K10843; EC 5.6.2.4]
